Organism: Duncaniella dubosii. Proteins placed by automatic annotation (unreviewed entries).

Sub-pathway: isopentenyl diphosphate from 1-deoxy-D-xylulose 5-phosphate
Step 1 of 6: 1-deoxy-D-xylulose-5-phosphate reductoisomerase (EC 1.1.1.267). Genes: dxr (E7747_02110, A0A4P7W037)
  2-C-methyl-D-erythritol 4-phosphate + NADP(+) = 1-deoxy-D-xylulose 5-phosphate + NADPH + H(+) [RHEA:13717]
Step 2 of 6: 2-C-methyl-D-erythritol 4-phosphate cytidylyltransferase (EC 2.7.7.60). Genes: ispD (E7747_09370, A0A4P7W389)
  2-C-methyl-D-erythritol 4-phosphate + CTP + H(+) = 4-CDP-2-C-methyl-D-erythritol + diphosphate [RHEA:13429]
Step 3 of 6: 4-(cytidine 5'-diphospho)-2-C-methyl-D-erythritol kinase (EC 2.7.1.148). Genes: ispE (E7747_01715, A0A4P7VZX2)
  4-CDP-2-C-methyl-D-erythritol + ATP = 4-CDP-2-C-methyl-D-erythritol 2-phosphate + ADP + H(+) [RHEA:18437]
Step 4 of 6: 2-C-methyl-D-erythritol 2,4-cyclodiphosphate synthase (EC 4.6.1.12). Genes: ispF (E7747_11955, A0A4P7W897)
  4-CDP-2-C-methyl-D-erythritol 2-phosphate = 2-C-methyl-D-erythritol 2,4-cyclic diphosphate + CMP [RHEA:23864]
Step 5 of 6: (E)-4-hydroxy-3-methylbut-2-enyl-diphosphate synthase (flavodoxin) (EC 1.17.7.3); (E)-4-hydroxy-3-methylbut-2-enyl-diphosphate synthase (ferredoxin) (EC 1.17.7.1). Genes: ispG (E7747_10495, A0A4V1D3D9)
  (2E)-4-hydroxy-3-methylbut-2-enyl diphosphate + oxidized [flavodoxin] + H2O + 2 H(+) = 2-C-methyl-D-erythritol 2,4-cyclic diphosphate + reduced [flavodoxin] [RHEA:43604]
  (2E)-4-hydroxy-3-methylbut-2-enyl diphosphate + 2 oxidized [2Fe-2S]-[ferredoxin] + H2O = 2-C-methyl-D-erythritol 2,4-cyclic diphosphate + 2 reduced [2Fe-2S]-[ferredoxin] + H(+) [RHEA:26119]
Step 6 of 6: 4-hydroxy-3-methylbut-2-enyl diphosphate reductase (EC 1.17.7.4). Genes: ispH (E7747_14165, A0A4P7W5M5)
  isopentenyl diphosphate + 2 oxidized [2Fe-2S]-[ferredoxin] + H2O = (2E)-4-hydroxy-3-methylbut-2-enyl diphosphate + 2 reduced [2Fe-2S]-[ferredoxin] + 2 H(+) [RHEA:24488]
  dimethylallyl diphosphate + 2 oxidized [2Fe-2S]-[ferredoxin] + H2O = (2E)-4-hydroxy-3-methylbut-2-enyl diphosphate + 2 reduced [2Fe-2S]-[ferredoxin] + 2 H(+) [RHEA:24825]

Pathway: isopentenyl diphosphate biosynthesis via DXP pathway (isoprenoid biosynthesis) in Duncaniella dubosii.
